Nucleotide interconversion in Dorea formicigenerans ERR2221255
Subsystem of AGORA2 Dorea formicigenerans ERR2221255, a genome-scale metabolic model of Dorea formicigenerans ERR2221255, version 2.01. It holds 41 reactions and 23 genes.

reaction | equation | compartment | EC | gene rule | PMID
ADK1: Adenylate Kinase | AMP + ATP ⇌ 2 ADP | cytosol | 2.7.4.3 | ERR2221255.contigs.RAST.CDS.2894 | -
ADK2: adenylate kinase (Inorganic triphosphate) | AMP + triphosphate(5-) ⇌ ADP + Diphosphate | cytosol | 2.7.4.3 | ERR2221255.contigs.RAST.CDS.2894 | -
ADPRDP: ADPribose Diphosphatase | ADPribose + H2O → AMP + 2 H+ + alpha-D-Ribose 5-phosphate | cytosol | 3.6.1.13 | ERR2221255.contigs.RAST.CDS.3037 or ERR2221255.contigs.RAST.CDS.3369 | -
ADSS: Adenylosuccinate Synthase | L-aspartate + GTP + IMP → N6-(1,2-Dicarboxyethyl)-AMP + GDP + 2 H+ + phosphate | cytosol | 6.3.4.4 | ERR2221255.contigs.RAST.CDS.3042 | -
BPNT: 3, 5-Bisphosphate Nucleotidase | H2O + adenosine 3,5-bismonophosphate(4-) → AMP + phosphate | cytosol | 3.1.3.7, 3.1.3.97 | - | -
CYTDK1: ATPcytidine 5-Phosphotransferase | ATP + Cytidine → ADP + CMP + H+ | cytosol | 2.7.1.213, 2.7.1.48 | ERR2221255.contigs.RAST.CDS.2447 | -
CYTDK2: cytidine kinase (GTP) | Cytidine + GTP → CMP + GDP + H+ | cytosol | 2.7.1.213, 2.7.1.48 | ERR2221255.contigs.RAST.CDS.2447 | -
CYTDK3: ITPcytidine 5-phosphotransferase | Cytidine + ITP(3-) → CMP + H+ + IDP(3-) | cytosol | 2.7.4.14 | ERR2221255.contigs.RAST.CDS.3240 or ERR2221255.contigs.RAST.CDS.1528 or ERR2221255.contigs.RAST.CDS.3160 or ERR2221255.contigs.RAST.CDS.674 | -
CYTK1: Cytidylate Kinase (CMP) | ATP + CMP ⇌ ADP + CDP | cytosol | 2.7.4.14, 2.7.4.25 | ERR2221255.contigs.RAST.CDS.3240 or ERR2221255.contigs.RAST.CDS.1528 or ERR2221255.contigs.RAST.CDS.3160 or ERR2221255.contigs.RAST.CDS.674 | -
CYTK2: Cytidylate Kinase (dCMP) | ATP + dCMP ⇌ ADP + dCDP | cytosol | 2.7.4.13, 2.7.4.14, 2.7.4.25 | ERR2221255.contigs.RAST.CDS.3240 or ERR2221255.contigs.RAST.CDS.1528 or ERR2221255.contigs.RAST.CDS.3160 or ERR2221255.contigs.RAST.CDS.674 | -
DGK1: Deoxyguanylate Kinase (dGMP:ATP) | ATP + dGMP ⇌ ADP + dGDP | cytosol | 2.7.4.12, 2.7.4.13, 2.7.4.8 | ERR2221255.contigs.RAST.CDS.559 or ERR2221255.contigs.RAST.CDS.2406 | -
DURIPP: Deoxyuridine Phosphorylase | Deoxyuridine + phosphate ⇌ 2-Deoxy-D-ribose 1-phosphate + uracil | cytosol | 2.4.2.1, 2.4.2.2, 2.4.2.3, 2.4.2.4 | ERR2221255.contigs.RAST.CDS.2429 | -
IMPD: IMP Dehydrogenase | H2O + IMP + NAD+ → H+ + NADH + Xanthosine 5-phosphate | cytosol | 1.1.1.205 | ERR2221255.contigs.RAST.CDS.1837 | -
GMPS2: GMP Synthase | ATP + L-glutamine + H2O + Xanthosine 5-phosphate → AMP + L-glutamate + GMP + 2 H+ + Diphosphate | cytosol | 6.3.5.2 | ERR2221255.contigs.RAST.CDS.215 or ERR2221255.contigs.RAST.CDS.1278 | -
GK1: Guanylate Kinase (GMP:ATP) | ATP + GMP ⇌ ADP + GDP | cytosol | 2.7.4.8 | ERR2221255.contigs.RAST.CDS.559 or ERR2221255.contigs.RAST.CDS.2406 | -
GK2: guanylate kinase (GMPdATP) | dATP + GMP ⇌ dADP + GDP | cytosol | 2.7.4.8 | ERR2221255.contigs.RAST.CDS.2406 or ERR2221255.contigs.RAST.CDS.559 | -
r0345: ATP:AMP Phosphotransferase Ec:2.7.4.11 | ATP + dAMP(2-) ⇌ ADP + dADP | cytosol | 2.7.4.11 | ERR2221255.contigs.RAST.CDS.2894 | -
NTD9: 5-Nucleotidase (GMP) | GMP + H2O → Guanosine + phosphate | cytosol | 3.1.3.5 | ERR2221255.contigs.RAST.CDS.2725 | -
GNNUC: Guanosine ribohydrolase | Guanosine + H2O → Guanine + D-ribose | cytosol | 3.2.2.1 | ERR2221255.contigs.RAST.CDS.2174 | -
NTD10: 5-Nucleotidase (XMP) | H2O + Xanthosine 5-phosphate → phosphate + xanthosine | cytosol | 3.1.3.5 | ERR2221255.contigs.RAST.CDS.2725 | -
PUNP7: Purine-Nucleoside Phosphorylase (Xanthosine) | phosphate + xanthosine ⇌ alpha-D-Ribose 1-phosphate + Xanthine | cytosol | 2.4.2.-, 2.4.2.1 | ERR2221255.contigs.RAST.CDS.2429 | -
PUNP1: Purine-Nucleoside Phosphorylase (Adenosine) | Adenosine + phosphate ⇌ Adenine + alpha-D-Ribose 1-phosphate | cytosol | 2.4.2.1 | ERR2221255.contigs.RAST.CDS.2429 | -
XTSNH: Xanthosine hydrolase | H2O + xanthosine → D-ribose + Xanthine | cytosol | 3.2.2.8 | ERR2221255.contigs.RAST.CDS.2174 | -
INSH: Inosine hydrolase | H2O + Inosine → Hypoxanthine + D-ribose | cytosol | 3.2.2.8 | ERR2221255.contigs.RAST.CDS.2174 | -
HXAND: hypoxanthine dehydrogenase | H2O + Hypoxanthine + NAD+ → H+ + NADH + Xanthine | cytosol | 1.17.1.4 | ERR2221255.contigs.RAST.CDS.2439 or ERR2221255.contigs.RAST.CDS.2438 | -
NDPK1: Nucleoside-Diphosphate Kinase (ATP:GDP) | ATP + GDP ⇌ ADP + GTP | cytosol | 2.7.4.6 | - | -
NDPK2: Nucleoside-Diphosphate Kinase (ATP:UDP) | ATP + UDP ⇌ ADP + UTP | cytosol | 2.7.4.6 | - | -
CTPS1: CTP Synthase (NH3) | ATP + Ammonium + UTP → ADP + CTP + 2 H+ + phosphate | cytosol | 6.3.4.2 | ERR2221255.contigs.RAST.CDS.1504 | -
RNTR3: ribonucleoside-triphosphate reductase (CTP) | CTP + Reduced thioredoxin → dCTP + H2O + Oxidized thioredoxin | cytosol | 1.17.4.2 | ERR2221255.contigs.RAST.CDS.2268 | -
CYTDK4: UTPcytidine 5-phosphotransferase | Cytidine + UTP → CMP + H+ + UDP | cytosol | 2.7.1.48 | ERR2221255.contigs.RAST.CDS.2447 | -
RNTR4: ribonucleoside-triphosphate reductase (UTP) | Reduced thioredoxin + UTP → dUTP + H2O + Oxidized thioredoxin | cytosol | 1.17.4.2 | ERR2221255.contigs.RAST.CDS.2268 | -
NTD6: 5-Nucleotidase (dAMP) | dAMP(2-) + H2O → 2-deoxyadenosine + phosphate | cytosol | 3.1.3.5, 3.1.3.89 | ERR2221255.contigs.RAST.CDS.2725 | -
DADA: Deoxyadenosine Deaminase | 2-deoxyadenosine + H2O + H+ → Deoxyinosine + Ammonium | cytosol | 3.5.4.4 | ERR2221255.contigs.RAST.CDS.697 | -
NTD7: 5-Nucleotidase (AMP) | AMP + H2O → Adenosine + phosphate | cytosol | 3.1.3.5 | ERR2221255.contigs.RAST.CDS.2725 | -
NTD8: 5-Nucleotidase (dGMP) | dGMP + H2O → Deoxyguanosine + phosphate | cytosol | 3.1.3.5, 3.1.3.89 | ERR2221255.contigs.RAST.CDS.2725 | -
RNTR1: ribonucleoside-triphosphate reductase (ATP) | ATP + Reduced thioredoxin → dATP + H2O + Oxidized thioredoxin | cytosol | 1.17.4.2 | ERR2221255.contigs.RAST.CDS.2268 | -
RNTR2: ribonucleoside-triphosphate reductase (GTP) | GTP + Reduced thioredoxin → dGTP + H2O + Oxidized thioredoxin | cytosol | 1.17.4.2 | ERR2221255.contigs.RAST.CDS.2268 | -
TMDS: Thymidylate Synthase | dUMP + 5,10-Methylenetetrahydrofolate → 7,8-Dihydrofolate + dTMP | cytosol | 2.1.1.45 | ERR2221255.contigs.RAST.CDS.2966 | -
DTMPK: DTMP Kinase | ATP + dTMP → ADP + dTDP | cytosol | 2.7.4.12, 2.7.4.13, 2.7.4.9 | - | -
NDPK4: Nucleoside-Diphosphate Kinase (ATP:dTDP) | ATP + dTDP ⇌ ADP + dTTP | cytosol | 2.7.4.6 | - | -
UMPK: UMP Kinase | ATP + UMP ⇌ ADP + UDP | cytosol | 2.7.4.14, 2.7.4.22, 2.7.4.4 | - | -